Organism: Pestalotiopsis fici W106-1. Proteins placed by automatic annotation (unreviewed entries).

Sub-pathway: all-trans-phytoene from geranylgeranyl diphosphate
Step 1 of 1: 15-cis-phytoene synthase (EC 2.5.1.32); lycopene beta-cyclase (EC 5.5.1.19). Genes: PFICI_09860 (W3WVA3)
  2 (2E,6E,10E)-geranylgeranyl diphosphate = 15-cis-phytoene + 2 diphosphate [RHEA:34475]
  all-trans-lycopene = gamma-carotene [RHEA:32219]
  gamma-carotene = all-trans-beta-carotene [RHEA:32239]

Pathway: phytoene biosynthesis (carotenoid biosynthesis) in Pestalotiopsis fici W106-1.
